Organism: Linum usitatissimum
Source: FlaxCyc enzyme list, placed on PMN pathways by enzyme name (computationally predicted pathway/genome database)

Reaction steps:
1. S-adenosyl-L-methionine + L-methionine => S-adenosyl-L-homocysteine + S-methyl-L-methionine (EC 2.1.1.12)
   enzyme: methionine S-methyltransferase, encoded by LUS10042407.G, LUS10026263.G, LUS10038132.G
   follows step 2
2. L-homocysteine + S-methyl-L-methionine => 2 L-methionine + H+ (EC 2.1.1.10)
   enzyme: homocysteine S-methyltransferase, encoded by LUS10039356.G, LUS10034320.G, LUS10014686.G, LUS10006602.G, LUS10041451.G

Genes (8): LUS10042407.G, LUS10026263.G, LUS10038132.G, LUS10039356.G, LUS10034320.G, LUS10014686.G, LUS10006602.G, LUS10041451.G

The pathway described above is: S-methyl-L-methionine cycle

Identifier: PWY-5441
Synonyms: SMM cycle
Pathway class: L-methionine Salvage
Evidence in the reference record: experimental
References: PMID 12692340, 10747987

Summary (from the reference record of this pathway):
S-methylmethionine (SMM) is synthesized from methionine by methionine S-methyltransferase (MMT), a unique enzyme to plants. SMM has been hypothesized to be an essential methyl donor or transport form of sulfur. These remain to be tested. The SMM cycle has been hypothesized to rectify overshoots in the conversion of free methionine required for protein biosynthesis to adenosylmethionine in the SAM cycle (S-adenosyl-L-methionine cycle II) by providing a way to convert the methionine moiety locked up in adenosylmethionine back to free methionine. Alternatively, the SMM cycle has been hypothesized to regulate the cellular adenosylmethionine level hence the methylation ratio. Characterization of an Arabidopsis MMT knock-out mutant, which has a significant higher level of adenosylmethionine content and unaltered free methionine pool, indicates the SMM cycle contributes to regulation of cellular methylation ratio rather than preventing depletion of free methionine. SMM cycle operates through out the plant, and consumes one-half of the adenosylmethionine produced in the Arabidopsis leaves.
